Bacterial cellulose biosynthesis in Mariprofundus ferrooxydans PV-1

Class: Glycan metabolism. Proteins placed by automatic annotation (unreviewed entries).

Other members. Genes: SPV1_07996 (Q0EZ03)
